Photosynthesis > photophosphorylation > cytochrome b6/f complex > assembly > CCS cytochrome f/c6 maturation system (system II)
Sorghum bicolor, MapMan bin assignment (PLAZA 5.0)

Identifier: 1.1.2.9.2
Parent bin: Photosynthesis > photophosphorylation > cytochrome b6/f complex > assembly
Child terms with annotated genes: Photosynthesis > photophosphorylation > cytochrome b6/f complex > assembly > CCS cytochrome f/c6 maturation system (system II) > assembly factor (CcsA) (1); Photosynthesis > photophosphorylation > cytochrome b6/f complex > assembly > CCS cytochrome f/c6 maturation system (system II) > assembly factor (Ccs1/CcsB) (1); Photosynthesis > photophosphorylation > cytochrome b6/f complex > assembly > CCS cytochrome f/c6 maturation system (system II) > assembly factor (Ccs5/CcdA) (1)

Photosynthesis > photophosphorylation > cytochrome b6/f complex > assembly > CCS cytochrome f/c6 maturation system (system II) > assembly factor (CcsA) (1):
Sobic.002G150200

Photosynthesis > photophosphorylation > cytochrome b6/f complex > assembly > CCS cytochrome f/c6 maturation system (system II) > assembly factor (Ccs1/CcsB) (1):
LOC8085836

Photosynthesis > photophosphorylation > cytochrome b6/f complex > assembly > CCS cytochrome f/c6 maturation system (system II) > assembly factor (Ccs5/CcdA) (1):
- LOC8069285 (cytochrome c-type biogenesis ccda-like chloroplastic protein 1)
